One subsystem of EMBL GEMs Henriciella aquimarina LMG 24711, a genome-scale metabolic model of Henriciella aquimarina LMG 24711: 4 reactions and 4 genes.
The model file names no subsystems; reactions are grouped by the subsystem or pathway that their identifiers have in BiGG, VMH, KEGG or MetaCyc, so a group may be only a fragment of its pathway.

1. 2 Methylprop 2 enoyl CoA  2 Methylbut 2 enoyl CoA, EC 4.2.1.17
   H2O + Trans-2-Methylbut-2-enoyl-CoA <-> (S)-3-Hydroxy-2-methylbutyryl-CoA  (cytosol)
   Genes: WP_084396468.1 or WP_084399301.1

2. 3 hydroxyacyl CoA dehydrogenase  2 Methylacetoacetyl CoA, EC 1.1.1.35
   NAD+ + (S)-3-Hydroxy-2-methylbutyryl-CoA <-> H+ + NADH + 2-Methyl-3-acetoacetyl-CoA  (cytosol)

3. 2-Methylacetyl-CoA thiolase, EC 2.3.1.9
   CoA + 2-Methyl-3-acetoacetyl-CoA -> Acetyl-CoA + Propanoyl-CoA  (cytosol)
   Genes: WP_084397162.1 or WP_084398738.1

4. 2-oxoisovalerate dehydrogenase (acylating; 3-methyl-2-oxopentanoate), EC 1.2.1.25
   (S)-3-Methyl-2-oxopentanoate + CoA + NAD+ -> CO2 + NADH + 2-Methylbutanoyl-CoA  (cytosol)

Genes: WP_084396468.1, WP_084399301.1, WP_084397162.1, WP_084398738.1

Subsystem: Valine, leucine and isoleucine degradation